MapMan bin: Plant reproduction > flowering > floral meristem identity control > transcription factor (LEAFY)
Species: Glycine max
Database: MapMan bin assignment (MapMan store resource 533)
Identifier: 28.1.4.1
Parent bin: Plant reproduction > flowering > floral meristem identity control

Genes assigned to this bin (2):
- glyma.04g202000
- LOC100798196 (protein UNIFOLIATA)
